A KEGG organism pathway
Organism: Aggregatibacter actinomycetemcomitans D11S-1 (Prokaryotes > Bacteria > other Gammaproteobacteria > Aggregatibacter)
Derived from the reference map by orthology, which does not show that the pathway is active here.

Reaction sequence 1:
Step 1: beta-D-Glucose 6-phosphate => D-Glucono-1,5-lactone 6-phosphate. beta-D-Glucose 6-phosphate + NADP+ <=> D-Glucono-1,5-lactone 6-phosphate + NADPH + H+ (R02736, EC 1.1.1.363, 1.1.1.49). Catalysed by glucose-6-phosphate 1-dehydrogenase: D11S_0516. Alternatively: beta-D-Glucose 6-phosphate + NAD+ <=> D-Glucono-1,5-lactone 6-phosphate + NADH + H+ (R10907, EC 1.1.1.363). Catalysed by glucose-6-phosphate 1-dehydrogenase: D11S_0516.
Step 2: D-Glucono-1,5-lactone 6-phosphate => 6-Phospho-D-gluconate. D-Glucono-1,5-lactone 6-phosphate + H2O <=> 6-Phospho-D-gluconate (R02035, EC 3.1.1.31). Catalysed by 6-phosphogluconolactonase: D11S_0517.
Step 3: 6-Phospho-D-gluconate => D-Ribulose 5-phosphate. 6-Phospho-D-gluconate + NADP+ <=> D-Ribulose 5-phosphate + CO2 + NADPH + H+ (R01528, EC 1.1.1.44). Catalysed by 6-phosphogluconate dehydrogenase: D11S_0524. Alternatively: 6-Phospho-D-gluconate + NAD+ <=> D-Ribulose 5-phosphate + CO2 + NADH + H+ (R10221, EC 1.1.1.343). Catalysed by 6-phosphogluconate dehydrogenase: D11S_0524.
Step 4: D-Ribulose 5-phosphate <=> D-Xylulose 5-phosphate (R01529, EC 5.1.3.1). Catalysed by ribulose-phosphate 3-epimerase: D11S_0368.
Step 5: From the product of step 3: D-Ribulose 5-phosphate <=> D-Ribose 5-phosphate. D-Ribose 5-phosphate <=> D-Ribulose 5-phosphate (R01056, EC 5.3.1.6). Catalysed by ribose 5-phosphate isomerase A: D11S_1509.
Step 6: D-Ribose 5-phosphate + D-Xylulose 5-phosphate <=> Sedoheptulose 7-phosphate + D-Glyceraldehyde 3-phosphate. Sedoheptulose 7-phosphate + D-Glyceraldehyde 3-phosphate <=> D-Ribose 5-phosphate + D-Xylulose 5-phosphate (R01641, EC 2.2.1.1). Catalysed by transketolase: D11S_0268, D11S_1653, D11S_1654.
Step 7: Sedoheptulose 7-phosphate + D-Glyceraldehyde 3-phosphate <=> D-Erythrose 4-phosphate + D-Fructose 6-phosphate (R08575, EC 2.2.1.2). Catalysed by transaldolase: D11S_0267.
Step 8: D-Erythrose 4-phosphate + D-Xylulose 5-phosphate <=> D-Fructose 6-phosphate + D-Glyceraldehyde 3-phosphate. D-Fructose 6-phosphate + D-Glyceraldehyde 3-phosphate <=> D-Erythrose 4-phosphate + D-Xylulose 5-phosphate (R01067, EC 2.2.1.1). Catalysed by transketolase: D11S_0268, D11S_1653, D11S_1654.
Step 9: D-Fructose 6-phosphate <=> alpha-D-Glucose 6-phosphate. alpha-D-Glucose 6-phosphate <=> D-Fructose 6-phosphate (R13199, EC 5.3.1.9). Catalysed by glucose-6-phosphate isomerase: D11S_0990.
Step 10: alpha-D-Glucose 6-phosphate <=> beta-D-Glucose 6-phosphate (R02739, EC 5.3.1.9). Catalysed by glucose-6-phosphate isomerase: D11S_0990.

Reaction sequence 2 (genes listed for only part of it):
Step 1: D-Ribulose 5-phosphate + Formaldehyde <=> D-arabino-Hex-3-ulose 6-phosphate. Reaction R05338. No gene is listed for this step.
Step 2: D-arabino-Hex-3-ulose 6-phosphate <=> D-Fructose 6-phosphate. Reaction R05339. No gene is listed for this step.
Step 3: D-Fructose 6-phosphate => D-Fructose 1,6-bisphosphate. ATP + D-Fructose 6-phosphate <=> ADP + D-Fructose 1,6-bisphosphate (R00756, EC 2.7.1.11). Catalysed by 6-phosphofructokinase 1: D11S_1956.
Step 4: D-Fructose 1,6-bisphosphate <=> D-Glyceraldehyde 3-phosphate. D-Fructose 1,6-bisphosphate <=> Glycerone phosphate + D-Glyceraldehyde 3-phosphate (R01068, EC 4.1.2.13). Catalysed by fructose-bisphosphate aldolase, class II: D11S_0357.

Further reactions:
  D-Ribose 5-phosphate <=> 5-Phospho-alpha-D-ribose 1-diphosphate. ATP + D-Ribose 5-phosphate <=> AMP + 5-Phospho-alpha-D-ribose 1-diphosphate (R01049, EC 2.7.6.1). Catalysed by ribose-phosphate pyrophosphokinase: D11S_1784.
  D-Fructose 1,6-bisphosphate => D-Fructose 6-phosphate. D-Fructose 1,6-bisphosphate + H2O <=> D-Fructose 6-phosphate + Orthophosphate (R00762, EC 3.1.3.11). Catalysed by fructose-1,6-bisphosphatase II: D11S_0310; fructose-1,6-bisphosphatase I: D11S_1911.
  alpha-D-Glucose 6-phosphate <=> beta-D-Fructose 6-phosphate (R02740, EC 5.3.1.9). Catalysed by glucose-6-phosphate isomerase: D11S_0990.
  D-Gluconic acid => 6-Phospho-D-gluconate. ATP + D-Gluconic acid <=> ADP + 6-Phospho-D-gluconate (R01737, EC 2.7.1.12). Catalysed by gluconokinase: idnK (D11S_1725).
  D-Ribose <=> D-Ribose 5-phosphate. ATP + D-Ribose <=> ADP + D-Ribose 5-phosphate (R01051, EC 2.7.1.15). Catalysed by ribokinase: D11S_2111.
  2-Deoxy-D-ribose 5-phosphate <=> D-Glyceraldehyde 3-phosphate. 2-Deoxy-D-ribose 5-phosphate <=> D-Glyceraldehyde 3-phosphate + Acetaldehyde (R01066, EC 4.1.2.4). Catalysed by deoxyribose-phosphate aldolase: D11S_0279.
  Deoxyribose <=> 2-Deoxy-D-ribose 5-phosphate. 2-Deoxy-D-ribose 5-phosphate + ADP <=> Deoxyribose + ATP (R02750, EC 2.7.1.15). Catalysed by ribokinase: D11S_2111.

Compounds on the reference map, across all species:
Pyruvate; D-Glucose; D-Fructose 6-phosphate; D-Ribose 5-phosphate; D-Glyceraldehyde 3-phosphate; 5-Phospho-alpha-D-ribose 1-diphosphate; D-Ribose; 3-Phospho-D-glycerate; D-Glucono-1,5-lactone; D-Ribulose 5-phosphate; 2-Dehydro-3-deoxy-D-gluconate; beta-D-Glucose; D-Xylulose 5-phosphate; D-Gluconic acid; D-Glycerate; D-Erythrose 4-phosphate; 6-Phospho-D-gluconate; D-Fructose 1,6-bisphosphate; D-Glyceraldehyde; alpha-D-Ribose 1-phosphate; 2-Phospho-D-glycerate; alpha-D-Glucose 6-phosphate; 2-Deoxy-D-ribose 1-phosphate; 2-Deoxy-D-ribose 5-phosphate; D-Ribose 1,5-bisphosphate; beta-D-Glucose 6-phosphate; D-Ribulose 1,5-bisphosphate; 6-Phospho-2-dehydro-D-gluconate; D-Glucono-1,5-lactone 6-phosphate; Deoxyribose; Sedoheptulose; 2-Amino-2-deoxy-D-gluconate; 2-Dehydro-3-deoxy-6-phospho-D-gluconate; Sedoheptulose 7-phosphate; D-arabino-Hex-3-ulose 6-phosphate; 2-Keto-D-gluconic acid; D-Glucosaminate-6-phosphate

The pathway described above: Pentose phosphate pathway - Aggregatibacter actinomycetemcomitans D11S-1
KEGG pathway aat00030
Class: Metabolism > Carbohydrate metabolism

The pentose phosphate pathway is a process of glucose turnover that produces NADPH as reducing equivalents and pentoses as essential parts of nucleotides. There are two different phases in the pathway. One is irreversible oxidative phase in which glucose-6P is converted to ribulose-5P by oxidative decarboxylation, and NADPH is generated. The other is reversible non-oxidative phase in which phosphorylated sugars are interconverted to generate xylulose-5P, ribulose-5P, and ribose-5P. Phosphoribosyl pyrophosphate (PRPP) formed from ribose-5P is an activated compound used in the biosynthesis of histidine and purine/pyrimidine nucleotides. This pathway map also shows the Entner-Doudoroff pathway where 6-P-gluconate is dehydrated and then cleaved into pyruvate and glyceraldehyde-3P.

Modules complete in this genome:
  Pentose phosphate pathway (Pentose phosphate cycle) (M00004)
  PRPP biosynthesis, ribose-5P => PRPP (M00005)
  Pentose phosphate pathway, oxidative phase, glucose-6P => ribulose-5P (M00006)
  Pentose phosphate pathway, non-oxidative phase, fructose-6P => ribose-5P (M00007)

Related pathways:
  Glycolysis / Gluconeogenesis; Pentose and glucuronate interconversions; Galactose metabolism; Purine metabolism; Pyrimidine metabolism; Glyoxylate and dicarboxylate metabolism; Vitamin B6 metabolism
